SGR5 targets
Arabidopsis thaliana, PlantRegMap

Transcription factor gene: AT2G01940
Family: C2H2
Product: C2H2-like zinc finger protein
Method: promoter scan with the factor's binding motif, no further support

Genes with the motif in their promoter (1248):
4CL8, A/N-InvD, AAE15, AAE7, ABCB3, ABCF1, ABCG2, ABCG34, ABCG4, ABO3, ACA1, ACT3, ACX1, ADF5, ADS1, AGC1.7, AGC2-1, AGD1, AGL104, AGL61, AGL77, AGL89, AGP40, AGP6, AHL19,
ALDH2B4, ALN, alpha-ADR, AMI1, AMP1, AMY3, ANL2, AOX1C, APK2B, APL, APM1, APP1, APRR2, ARABIDILLO-2, ARAD1, ARI13, ARL2, ARO4, ArRABA1h, ASP4, AT1G01100, AT1G02110, AT1G02740, AT1G02750, AT1G02816,
AT1G02990, AT1G03050, AT1G03100, AT1G03740, AT1G03940, AT1G04030, AT1G04340, AT1G04350, AT1G04660, AT1G04670, AT1G04700, AT1G04770, AT1G05291, AT1G05350, AT1G05575, AT1G05577, AT1G05650, AT1G05660, AT1G05675, AT1G06990, AT1G07025, AT1G07030, AT1G07330, AT1G09620, AT1G09650,
AT1G09890, AT1G09900, AT1G10140, AT1G10220, AT1G10588, AT1G10750, AT1G11240, AT1G11540, AT1G12870, AT1G14950, AT1G15710, AT1G15770, AT1G16220, AT1G16430, AT1G16520, AT1G16950, AT1G17090, AT1G17200, AT1G17310, AT1G17500, AT1G17910, AT1G17940, AT1G18160, AT1G18460, AT1G18780,
AT1G19450, AT1G20360, AT1G20430, AT1G20800, AT1G20810, AT1G20940, AT1G21800, AT1G22160, AT1G23450, AT1G23980, AT1G24140, AT1G24220, AT1G24380, AT1G24580, AT1G26730, AT1G26970, AT1G27190, AT1G27385, AT1G27420, AT1G27930, AT1G28710, AT1G28740, AT1G29010, AT1G29020, AT1G29640,
AT1G29830, AT1G29840, AT1G30830, AT1G31370, AT1G32375, AT1G32930, AT1G33050, AT1G33265, AT1G33350, AT1G33590, AT1G33890, AT1G34350, AT1G34520, AT1G34580, AT1G35190, AT1G35537, AT1G36510, AT1G42440, AT1G42700, AT1G43580, AT1G43665, AT1G43667, AT1G45015, AT1G45170, AT1G45180,
AT1G45207, AT1G47340, AT1G47470, AT1G47980, AT1G48360, AT1G48450, AT1G48510, AT1G49590, AT1G49680, AT1G49830, AT1G49832, AT1G50020, AT1G50040, AT1G50120, AT1G50290, AT1G50820, AT1G50930, AT1G51440, AT1G51910, AT1G52370, AT1G52560, AT1G52615, AT1G52618, AT1G53110, AT1G53930,
AT1G53980, AT1G54095, AT1G54770, AT1G55090, AT1G55546, AT1G55680, AT1G57590, AT1G58310, AT1G59920, AT1G59930, AT1G60670, AT1G61065, AT1G61105, AT1G61740, AT1G61930, AT1G62210, AT1G63220, AT1G63240, AT1G64065, AT1G64150, AT1G64210, AT1G64700, AT1G65120, AT1G65490, AT1G65541,
AT1G65830, AT1G66260, AT1G66610, AT1G67120, AT1G67520, AT1G67820, AT1G68220, AT1G68330, AT1G68660, AT1G69020, AT1G69210, AT1G69420, AT1G69730, AT1G69790, AT1G69900, AT1G70150, AT1G70250, AT1G70505, AT1G71070, AT1G71690, AT1G71910, AT1G72160, AT1G72170, AT1G72240, AT1G72690,
AT1G72740, AT1G73390, AT1G73560, AT1G73570, AT1G74580, AT1G75890, AT1G76660, AT1G76670, AT1G76770, AT1G76780, AT1G77992, AT1G78865, AT1G79529, AT1G79630, AT1G79770, AT1G80570, AT2G01440, AT2G02103, AT2G02490, AT2G02600, AT2G03040, AT2G03290, AT2G03380, AT2G03640, AT2G03980,
AT2G04395, AT2G04810, AT2G04940, AT2G05812, AT2G10970, AT2G12905, AT2G13770, AT2G14500, AT2G14835, AT2G16250, AT2G16520, AT2G16710, AT2G16955, AT2G17525, AT2G17540, AT2G17845, AT2G18420, AT2G18720, AT2G18780, AT2G18917, AT2G19080, AT2G19090, AT2G19130, AT2G19180, AT2G19240,
AT2G19270, AT2G19280, AT2G20470, AT2G21010, AT2G21130, AT2G22050, AT2G22807, AT2G23110, AT2G23148, AT2G23370, AT2G23920, AT2G24960, AT2G25200, AT2G25220, AT2G25610, AT2G25690, AT2G25790, AT2G26230, AT2G27060, AT2G27320, AT2G27540, AT2G27980, AT2G28690, AT2G28870, AT2G29840,
AT2G30380, AT2G30660, AT2G30945, AT2G30984, AT2G31240, AT2G31920, AT2G32415, AT2G32788, AT2G33400, AT2G34238, AT2G34310, AT2G34340, AT2G34360, AT2G35080, AT2G35090, AT2G35360, AT2G35736, AT2G35738, AT2G36325, AT2G36570, AT2G37035, AT2G37120, AT2G37230, AT2G37540, AT2G37600,
AT2G37610, AT2G37660, AT2G37670, AT2G38330, AT2G38370, AT2G38544, AT2G38710, AT2G38840, AT2G40350, AT2G40500, AT2G40520, AT2G40815, AT2G41620, AT2G41920, AT2G42560, AT2G43300, AT2G43310, AT2G43340, AT2G43540, AT2G43700, AT2G44090, AT2G44995, AT2G45161, AT2G45406, AT2G45500,
AT2G46060, AT2G46540, AT2G47020, AT2G47050, AT2G47250, AT2G47560, AT2G47970, AT2G48080, AT3G01010, AT3G01085, AT3G01850, AT3G01860, AT3G02280, AT3G02330, AT3G02340, AT3G02500, AT3G02640, AT3G02645, AT3G02960, AT3G03270, AT3G03510, AT3G03560, AT3G03570, AT3G03680, AT3G04000,
AT3G04320, AT3G05160, AT3G05165, AT3G05345, AT3G05990, AT3G06125, AT3G06270, AT3G06890, AT3G07570, AT3G07830, AT3G08600, AT3G09085, AT3G09540, AT3G10060, AT3G10470, AT3G10910, AT3G10912, AT3G10930, AT3G11415, AT3G11470, AT3G12370, AT3G13224, AT3G13677, AT3G13800, AT3G14200,
AT3G15070, AT3G17020, AT3G17460, AT3G17720, AT3G18170, AT3G18460, AT3G18700, AT3G19680, AT3G19870, AT3G19900, AT3G19990, AT3G20150, AT3G20350, AT3G20680, AT3G21810, AT3G22220, AT3G22240, AT3G22520, AT3G22550, AT3G23200, AT3G23850, AT3G23870, AT3G24260, AT3G25400, AT3G25545,
AT3G26000, AT3G26050, AT3G26445, AT3G26720, AT3G27320, AT3G27540, AT3G27570, AT3G27809, AT3G28120, AT3G28220, AT3G28660, AT3G28899, AT3G29070, AT3G29260, AT3G30200, AT3G30220, AT3G42830, AT3G43153, AT3G43890, AT3G44718, AT3G44765, AT3G44980, AT3G45470, AT3G45580, AT3G45840,
AT3G46220, AT3G46600, AT3G46610, AT3G46890, AT3G47010, AT3G47020, AT3G47080, AT3G47200, AT3G47342, AT3G47347, AT3G47480, AT3G47510, AT3G47540, AT3G48570, AT3G48620, AT3G49550, AT3G49720, AT3G49840, AT3G50650, AT3G51100, AT3G51135, AT3G51280, AT3G51350, AT3G51620, AT3G52905,
AT3G52955, AT3G53740, AT3G53850, AT3G54470, AT3G55940, AT3G56600, AT3G57640, AT3G58090, AT3G58430, AT3G59780, AT3G59850, AT3G60050, AT3G61100, AT3G61410, AT3G62285, AT3G62350, AT3G62510, AT3G62590, AT3G63050, AT4G00165, AT4G00467, AT4G00560, AT4G00840, AT4G00955, AT4G00975,
AT4G01410, AT4G02370, AT4G03010, AT4G03450, AT4G03723, AT4G04650, AT4G04750, AT4G04972, AT4G05150, AT4G05350, AT4G05360, AT4G05370, AT4G05630, AT4G06479, AT4G09830, AT4G09950, AT4G10200, AT4G10450, AT4G10613, AT4G10630, AT4G10820, AT4G10890, AT4G11170, AT4G11230, AT4G11405,
AT4G12170, AT4G12382, AT4G12405, AT4G12617, AT4G12680, AT4G12820, AT4G12825, AT4G13060, AT4G13220, AT4G13266, AT4G13540, AT4G13575, AT4G13970, AT4G14260, AT4G14270, AT4G14390, AT4G14530, AT4G14620, AT4G14622, AT4G14730, AT4G14815, AT4G15053, AT4G15563, AT4G15620, AT4G15710,
AT4G16260, AT4G16430, AT4G16500, AT4G16510, AT4G16550, AT4G16980, AT4G17483, AT4G17670, AT4G17680, AT4G18570, AT4G18725, AT4G19050, AT4G19740, AT4G20095, AT4G20320, AT4G20460, AT4G20470, AT4G20690, AT4G20770, AT4G21260, AT4G21460, AT4G22305, AT4G22350, AT4G22360, AT4G23490,
AT4G25730, AT4G26040, AT4G26055, AT4G26410, AT4G26940, AT4G27020, AT4G27120, AT4G27250, AT4G27875, AT4G27880, AT4G28362, AT4G28430, AT4G28870, AT4G28940, AT4G29000, AT4G29700, AT4G29780, AT4G30170, AT4G31020, AT4G31615, AT4G31620, AT4G31690, AT4G31830, AT4G31960, AT4G32090,
AT4G32480, AT4G33740, AT4G33980, AT4G34550, AT4G34975, AT4G35165, AT4G35680, AT4G35750, AT4G36460, AT4G37180, AT4G37240, AT4G37920, AT4G38070, AT4G38350, AT4G38810, AT4G39140, AT4G40030, AT4G40045, AT4G40065, AT5G01225, AT5G01230, AT5G01849, AT5G02640, AT5G02910, AT5G03030,
AT5G03060, AT5G03180, AT5G03495, AT5G04380, AT5G05030, AT5G05720, AT5G07260, AT5G07340, AT5G07360, AT5G07410, AT5G07980, AT5G10190, AT5G10630, AT5G11140, AT5G11360, AT5G12460, AT5G12470, AT5G12910, AT5G12920, AT5G12930, AT5G13030, AT5G13360, AT5G17410, AT5G18037, AT5G18245,
AT5G18260, AT5G18420, AT5G18460, AT5G18720, AT5G18760, AT5G18770, AT5G18910, AT5G18920, AT5G20560, AT5G20670, AT5G20950, AT5G21090, AT5G22460, AT5G22600, AT5G22780, AT5G22794, AT5G22920, AT5G23200, AT5G24610, AT5G24870, AT5G25170, AT5G26805, AT5G26848, AT5G27220, AT5G27490,
AT5G27650, AT5G27870, AT5G28210, AT5G28410, AT5G28824, AT5G29054, AT5G33393, AT5G34881, AT5G34883, AT5G34885, AT5G34887, AT5G34905, AT5G35120, AT5G35230, AT5G35405, AT5G35735, AT5G35960, AT5G37310, AT5G37340, AT5G37350, AT5G37360, AT5G37560, AT5G37795, AT5G38040, AT5G38155,
AT5G38160, AT5G38565, AT5G38620, AT5G38780, AT5G39370, AT5G39471, AT5G39490, AT5G39530, AT5G39895, AT5G40030, AT5G40090, AT5G40100, AT5G40310, AT5G40690, AT5G40720, AT5G41180, AT5G41730, AT5G41761, AT5G41960, AT5G42170, AT5G42320, AT5G42690, AT5G42765, AT5G42770, AT5G42955,
AT5G43210, AT5G43740, AT5G43870, AT5G44250, AT5G44283, AT5G44286, AT5G44565, AT5G44950, AT5G44970, AT5G45540, AT5G45700, AT5G46610, AT5G46780, AT5G47380, AT5G47610, AT5G48370, AT5G48490, AT5G48595, AT5G49215, AT5G49400, AT5G50136, AT5G50562, AT5G50565, AT5G50665, AT5G50780,
AT5G51380, AT5G51420, AT5G51800, AT5G52180, AT5G52660, AT5G52720, AT5G52820, AT5G53100, AT5G53740, AT5G53800, AT5G53900, AT5G53930, AT5G54030, AT5G54240, AT5G54760, AT5G54930, AT5G55570, AT5G55620, AT5G56410, AT5G56980, AT5G57210, AT5G57310, AT5G57610, AT5G57625, AT5G57960,
AT5G57970, AT5G58640, AT5G58750, AT5G58784, AT5G60030, AT5G60430, AT5G60470, AT5G60670, AT5G60840, AT5G60966, AT5G60980, AT5G61260, AT5G61330, AT5G62360, AT5G62910, AT5G63040, AT5G63145, AT5G63150, AT5G64850, AT5G64880, AT5G65040, AT5G65530, AT5G66053, ATBRXL2, AtCaN2,
ATDUF1, ATKRS-1, ATL15, ATM2, ATMDAR2, ATPC2, ATS3, ATSDI1, ATUBC2-1, AVA-P2, BAG4, BEH2, BGAL12, BGLU25, BHLH100, BIG, BLH7, BNQ2, BPC1, BRIZ2, BRM, BRU6, BSK2, bZIP4, bZIP7,
CAD1, CAM6, CAM8, Cand7, Cand8, CARB, CAT8, CAX3, CB5LP, CBL, CCC1, CCD8, CCoAOMT1, CDC20.1, CDC20.5, CHIA, CHR4, CHX12, CIB22, CIPK9, CKI1, CKX2, CLC-C, CLE27, CLF,
CLL1, COR413IM1, CORI3, CPK20, CPK29, CPK32, CPN20, cPT8, cPT9, CRK19, CRK4, CS26, CSLA01, CSLA10, CSTF64, CTL2, CWLP, CXE12, CYCB1;1, CYCB1;3, CYCJ18, CYCP1;1, CYP704A2, CYP705A12, CYP705A18,
CYP705A22, CYP707A4, CYP710A4, CYP71B26, CYP71B4, CYP77B1, CYP81K2, CYP86C3, CYP94B3, CYP98A3, CZF1, D27, D6PKL1, D6PKL2, DAR2, DBE1, DEL1, DELTA-VPE, DES1, DGK3, DGL, DHS1, DMP7, DMS3, DNMT2,
DOF2, DXR, EDA12, EDA39, EDM2, EIF2 BETA, eIF6A, eIFiso4G1, EMB2719, EMB2799, EMB3143, EML3, ENODL1, ENODL15, ER-ANT1, ERD2B, ERF-1, ERF13, ERF5, ERF7, ERO2, ERS, EXO70C1, EXPA4, FADA,
FBH2, FEY, FIE, FLS2, FLS5, FRO5, FRU, FTM1, FZF, G6PD6, GA20OX1, GA20OX3, GA3OX1, GAPCP-2, GAT1_2.1, GAUT13, GDCH, GDH1, GDI1, GGPS1, GH9B11, GH9C1, GHR1, GIF3, GIP1,
GLP4, GLR3.5, GolS2, GolS7, GPDHp, GSL04, GSTL3, GSTU16, GSTZ1, GUS2, GUS3, HA11, HAM1, HAT2, HAT22, HB-3, HB30, HBP1, HCC2, HDG7, HEMB1, HIK, HIT1, HK1, HON4,
HSP70, HWS, HYL1, IAGLU, IGMT2, IPK2a, IPT1, IQD29, IQD5, IWS1, JAC1, KAC2, KAN, KAT3, KCO2, KCS19, KCS6, KMS2, KNAT7, KUF1, LAC16, LAZ1, LBD37, LBD4, LCR25,
LCR27, LCR57, LCV3, LEA4-5, LETM2, LIP1, LNO1, LOG4, LON3, LrgB, LSH2, LSH6, LST8-2, LYK4, MAF5, MAG2, MAP65-7, MBD1, MCM2, MDH, MED9, MEE55, MEE69, MENG, MES19,
MIR156c, MIR166c, MIR171c, MIR404, MIR407, MIR780, MIR781a, mMDH2, MNS3, MPK17, MRH6, MRL1, MTM2, MTPA1, MYB101, MYB106, MYB19, MYB305, MYB31, MYB36, MYB96, MYB97, NAC004, NAC049, NAC052,
NAC073, NAC099, NADP-ME1, NAP1;1, NCED3, NCED5, NCED9, ndhF, NdhT, NF-YB3, NIC3, NIP5;1, NIT1, NOI, NRP1, NRPB4, NRPC1, NSH5, NTM1, NTMC2T2.1, NUDX25, NYC1, OASB, OCT5, OHP2,
OMR1, OPT5, ORA47, ORP1A, OXA1L, P4H13, P4H5, PAE1, PCB2, PDE340, PDLP1, PDX1.2, PES2, PEX1, PFA-DSP5, PFK6, PFK7, PGL2, PGSIP3, PHT1;3, PI4K GAMMA 7, PID2, PIL5, PIN1, PIRL1,
PKp3, PLC2, PLC9, PLDALPHA2, PMI15, PMT2, PnsL1, PPa1, PPa2, PR5K, PRK5, PROPEP5, PRR2, PSK3, PSY, PTAC13, PTI1-4, PUB17, PUB4, PUCHI, PUM12, PUM4, QWRF6, RAB8C, RABG3c,
RAD9, RALFL19, RALFL28, RAN1, RANGAP1, RAP2.9, RAPTOR2, RBL5, RGF1, RGP1, RGTA2, RHA1, RHD4, RLP21, RLP34, RLP38, RLP53, RLP7, RNS2, ROF1, ROH1, ROP1, ROP10, RPI2, RPL16B,
RPL18AA, RPL34, RR10, RR16, RS27A, RS2Z33, RTFL6, RTNLB3, RUG1, RUS4, RXF12, SAC9, SAL2, SAP10, SARK, SAUR23, SAUR29, SBT4.13, SC3, SCPL13, scpl38, scpl47, SCRL10, SDF2, SEN1,
SEOR1, SERPIN1, SETH3, SFR2, SHM7, SIGC, SIP1A, SLD1, SLOMO, SMC6A, SNF4, SNM1, SOB5, SP1L1, SPI, SPL7, SPPL3, SPPL5, SPR1, SPS2F, SQN, SRT1, ST4A, STP12, STP4,
STR18, SUC1, SULTR3;4, SWEET6, SYP124, SYP125, SYTA, TAAC, TAG1, TAT3, TCP11, TET2, TIM23-2, TKI1, TMT1, TON1A, TPS1, TRM31, TRX-M4, TSBtype2, Tudor1, TY1, U2.2, UBC2, UBP19,
UBP21, UBP25, UBQ10, UBQ7, UGP3, UGT71C2, UGT72E1, UGT76D1, UGT76E11, UGT84A4, UMAMIT11, UMAMIT41, UMAMIT8, UPS3, WRKY27, WRKY38, WRKY62, WYR, XBAT34, XEG113, XK-2, XTH12, YUC2
